L-proline biosynthesis in Aquipseudomonas campi

Class: Amino-acid biosynthesis. Proteins placed by automatic annotation (unreviewed entries).

Sub-pathway: L-glutamate 5-semialdehyde from L-glutamate
Step 1 of 2: glutamate 5-kinase (EC 2.7.2.11). Genes: proB (HNE05_14495, A0A6M8FE96)
  L-glutamate + ATP = L-glutamyl 5-phosphate + ADP [RHEA:14877]
Step 2 of 2: glutamate-5-semialdehyde dehydrogenase (EC 1.2.1.41). Genes: proA (HNE05_14955, A0A6M8FB63)
  L-glutamate 5-semialdehyde + phosphate + NADP(+) = L-glutamyl 5-phosphate + NADPH + H(+) [RHEA:19541]

Sub-pathway: L-proline from L-glutamate 5-semialdehyde
Step 1 of 1: pyrroline-5-carboxylate reductase (EC 1.5.1.2). Genes: proC (HNE05_16875, A0A6M8FFH6)
  L-proline + NAD(+) = (S)-1-pyrroline-5-carboxylate + NADH + 2 H(+) [RHEA:14105]
  L-proline + NADP(+) = (S)-1-pyrroline-5-carboxylate + NADPH + 2 H(+) [RHEA:14109]
